Motor proteins - Papilio xuthus (Asian swallowtail)
KEGG pathway pxu04814
Organism: Papilio xuthus (Asian swallowtail) (Eukaryotes > Animals > Insects > Lepidoptera)
The steps and any description are KEGG's general ones. This genome's genes are matched to them by orthology.
Class: Cellular Processes > Cell motility

## Genes
* Dhc64C (106119383): dynein heavy chain, cytoplasmic [K10413]
* sw (106115796): cytoplasmic dynein 1 intermediate chain isoform X1 [K10415]
* Dlic (106127458): cytoplasmic dynein 1 light intermediate chain 2 [K10416]
* 106123479: cytoplasmic dynein 2 light intermediate chain 1 [K10417]
* 106117914: dynein light chain 2, cytoplasmic isoform X1 [K10418]
* 106113575: uncharacterized protein LOC106113575 isoform X1 [K10419]
* 106116229: dynein light chain roadblock-type 2-like [K10419]
* 106121124: dynein light chain roadblock-type 2-like [K10419]
* 106128584: dynein light chain roadblock-type 2-like [K10419]
* Dlc90F (106116569): dynein light chain Tctex-type [K10420]
* 106116673: dynein light chain Tctex-type 1-like [K10420]
* Dhc98D (106113994): LOW QUALITY PROTEIN: dynein heavy chain 10, axonemal [K10408]
* Dhc62B (106114391): dynein heavy chain 12, axonemal [K10408]
* Dhc36C (106118278): dynein heavy chain 7, axonemal [K10408]
* 106119084: dynein heavy chain 3, axonemal [K10408]
* 106120222: dynein beta chain, ciliary-like [K10408]
* 106120814: dynein heavy chain 1, axonemal-like [K10408]
* Dhc93AB (106123908): dynein beta chain, ciliary [K10408]
* kl-3 (106124382): dynein heavy chain 8, axonemal [K10408]
* 106126102: dynein heavy chain 5, axonemal [K10408]
* kl-2 (106126253): dynein heavy chain 2, axonemal [K10408]
* Dhc16F (106126254): dynein heavy chain 6, axonemal [K10408]
* 106114543: dynein intermediate chain 2, ciliary [K10409]
* 106119146: dynein intermediate chain 3, ciliary-like [K11143]
* 106121402: dynein intermediate chain 3, ciliary [K11143]
* mmm (106116064): WD repeat-containing protein 63 [K24722]
* 106126990: WD repeat-containing protein 78 [K24723]
* Dnali1 (106122429): axonemal dynein light intermediate polypeptide 1 [K10410]
* 106117530: dynein light chain 1, axonemal-like isoform X1 [K10411]
* 106126054: dynein light chain 1, axonemal-like [K10411]
* 106128298: dynein light chain 4, axonemal isoform X1 [K10412]
* DCTN1-p150 (106122832): dynactin subunit 1 isoform X1 [K04648]
* DCTN2-p50 (106119657): probable dynactin subunit 2 [K10424]
* 106118150: uncharacterized protein LOC106118150 [K10425]
* DCTN4-p62 (106116030): dynactin subunit 4 [K10426]
* DCTN5-p25 (106115429): dynactin subunit 5 [K10427]
* DCTN6-p27 (106120642): dynactin subunit 6 [K10428]
* Arp1 (106122813): alpha-centractin [K16575]
* Arp10 (106126498): actin-related protein 10 [K16576]
* cpa (106114457): F-actin-capping protein subunit alpha [K10364]
* cpb (106126814): F-actin-capping protein subunit beta [K10365]
* 106117879: bicaudal D-related protein 1 [K16756]
* hook (106124719): protein hook [K16536]
* Tua2 (106115728): tubulin alpha-1A chain-like [K07374]
* 106122076: tubulin alpha-1 chain-like [K07374]
* Tua1 (106123140): tubulin alpha chain [K07374]
* Tua3 (106123554): tubulin alpha-1C chain-like isoform X1 [K07374]
* 106126431: tubulin alpha-1 chain-like [K07374]
* 106114401: tubulin beta chain-like [K07375]
* 106114688: tubulin beta chain-like [K07375]
* 106114689: tubulin beta-4B chain-like [K07375]
* 106114719: tubulin beta-4B chain-like [K07375]
* 106116117: tubulin beta-1 chain-like [K07375]
* 106116208: tubulin beta chain-like isoform X1 [K07375]
* 106116211: tubulin beta-1 chain [K07375]
* 106123163: tubulin beta chain [K07375]
* 106124384: tubulin beta chain-like [K07375]
* 106126014: tubulin beta chain-like [K07375]
* gammaTub37C (106124629): tubulin gamma-1 chain [K10389]
* Khc (106128346): kinesin heavy chain [K10396; EC 5.6.1.3]
* Klc (106113775): kinesin light chain isoform X1 [K10407]
* Klp64D (106122856): kinesin-like protein KIF3A [K10394]
* 106120611: kinesin-like protein Klp68D [K20196]
* Kap3 (106127591): kinesin-associated protein 3 [K25388]
* 106126535: kinesin-like protein unc-104 [K10392]
* 106114429: uncharacterized protein LOC106114429 [K17914]
* Khc-73 (106124350): kinesin-like protein KIF13B isoform X1 [K17914]
* Klp98A (106119893): kinesin-like protein KIF16B [K17916]
* 106119921: chromosome-associated kinesin KIF4A-like [K10395]
* 106120294: chromosome-associated kinesin KIF4-like isoform X1 [K10395]
* Klp31E (106124439): LOW QUALITY PROTEIN: kinesin-like protein KIF21A [K24185]
* Klp61F (106122201): bipolar kinesin KRP-130-like isoform X1 [K10398]
* pav (106127150): kinesin-like protein KIF23 [K17387]
* 106113461: kinesin-related protein 4-like isoform X1 [K11498]
* 106122221: kinesin-like protein KIF18A [K10401]
* Kif19A (106118853): kinesin-like protein KIF19 isoform X1 [K26157]
* 106127374: kinesin-like protein CG14535 isoform X1 [K10404]
* 106119600: kinesin-like protein KIF12 [K10399]
* Klp10A (106124495): kinesin-like protein KIF2A isoform X1 [K10393]
* Ncd (106127226): protein claret segregational-like [K10405; EC 5.6.1.4]
* Myo31DF (106115493): myosin-IA [K10356]
* 106116942: unconventional myosin-Ia-like [K10356]
* Myo61F (106119683): myosin-IB isoform X1 [K10356]
* 106124572: myosin-IIIb-like isoform X1 [K08834; EC 2.7.11.1]
* ninaC (106127720): neither inactivation nor afterpotential protein C isoform X1 [K08834; EC 2.7.11.1]
* didum (106124554): unconventional myosin-Va isoform X1 [K10357]
* jar (106120826): myosin heavy chain 95F isoform X1 [K10358]
* ck (106118253): myosin-VIIa isoform X1 [K10359]
* 106127686: myosin-VIIa-like [K10359]
* 106119415: unconventional myosin-IXa-like isoform X1 [K10360]
* Myo10A (106121199): unconventional myosin-XV [K10361]
* Mhcl (106117749): unconventional myosin-XVIIIa isoform X1 [K10362]
* Mhc (106115455): myosin heavy chain, muscle isoform X1 [K17751]
* zip (106118940): myosin heavy chain, non-muscle [K10352]
* Mlc-c (106123945): myosin-2 essential light chain isoform X1 [K12751]
* sqh (106117954): myosin regulatory light chain sqh [K12757]
* A1 (106115748): actin, muscle [K05692]
* 106118913: actin-5C [K05692]
* 106118914: actin, cytoplasmic A3a [K05692]
* TpnT (106113450): troponin T isoform X1 [K12046]
* wupA (106123409): troponin I isoform X1 [K12044]
* Tm1 (106119380): tropomyosin-2 isoform X1 [K10373]
* Tm2 (106119455): tropomyosin-1 isoform X1 [K10373]
